Organism: Oryza glaberrima

Inferred computationally, by protein orthology, from the curated rice pathway; names of forms and residue numbers follow that pathway's proteins.

Steps, following the curated links (steps without a link are placed after those that make their inputs):

(1) Branched-chain amino acid aminotransferase
2OG + L-Val => KIV + L-Glu
Takes place in: cytosol
Catalyst: branched-chain-amino-acid transaminase, branched-chain-amino-acid:2-oxoglutarate transaminase activity (EC 2.6.1.42)
Where:
  2OG = 2-oxoglutarate(2-)
  L-Val = L-valine zwitterion
  KIV = 3-methyl-2-oxobutanoate
  L-Glu = L-glutamate(1-)
  branched-chain-amino-acid transaminase = any of LOC127770395, LOC127765489
Follows, from another pathway: dihydroxy-acid dehydratase
Next: step 2

(2) 3-methyl-2-oxobutanoate hydroxymethyltransferase
5,10-methylene-THF + KIV + H2O => 2-dehydropantoate + THF
Takes place in: cytosol
Catalyst: 3-methyl-2-oxobutanoate hydroxymethyltransferase, 3-methyl-2-oxobutanoate hydroxymethyltransferase activity (EC 2.1.2.11)
Where:
  5,10-methylene-THF = (6R)-5,10-methylenetetrahydrofolic acid
  2-dehydropantoate = 2-dehydropantoic acid
  THF = (6S)-5,6,7,8-tetrahydrofolate(2-)
  3-methyl-2-oxobutanoate hydroxymethyltransferase = any of ORGLA01G0070500, LOC127759819

(3) Pantoate--beta-alanine ligase
L-pantoate + b-Ala + ATP => PanK + PPi + AMP
Takes place in: cytosol
Catalyst: ORGLA03G0380500, pantoate-beta-alanine ligase activity (EC 6.3.2.1)
Where:
  L-pantoate = (R)-pantoate
  b-Ala = beta-alanine zwitterion
  PanK = (R)-pantothenate
Leads on, in another pathway, to: Pantothenate kinase

Members (5): LOC127759819, LOC127765489, LOC127770395, ORGLA01G0070500, ORGLA03G0380500

These steps make up the pathway: Pantothenate biosynthesis II
Plant Reactome R-OGL-1119544; GO: pantothenate biosynthetic process (GO:0015940)

Part of: Cofactor biosyntheses